Organism: Pseudoalteromonas espejiana. Proteins placed by automatic annotation (unreviewed entries).

Sub-pathway: heme O from protoheme
Step 1 of 1: heme o synthase (EC 2.5.1.141). Genes: cyoE (PES01_19710, A0A510XVQ2), cyoE (PES01_20420, A0A510XXD9)
  heme b + (2E,6E)-farnesyl diphosphate + H2O = Fe(II)-heme o + diphosphate [RHEA:28070]

Pathway: heme O biosynthesis (porphyrin-containing compound metabolism) in Pseudoalteromonas espejiana.
